Organism: Culicoidibacter larvae. Proteins placed by automatic annotation (unreviewed entries).

Sub-pathway: 1-deoxy-D-xylulose 5-phosphate from D-glyceraldehyde 3-phosphate and pyruvate
Step 1 of 1: 1-deoxy-D-xylulose-5-phosphate synthase (EC 2.2.1.7). Genes: dxs (FEZ08_05795, A0A5R8QCI8)
  D-glyceraldehyde 3-phosphate + pyruvate + H(+) = 1-deoxy-D-xylulose 5-phosphate + CO2 [RHEA:12605]

Not placed at a step:
Other members. Genes: FEZ08_05010 (A0A5R8QDV1)

Pathway: 1-deoxy-D-xylulose 5-phosphate biosynthesis (metabolic intermediate biosynthesis) in Culicoidibacter larvae.
